Methylerythritol phosphate pathway

Organism: Echinochloa crus-galli
Source: Plant Reactome R-ECG-1119464; GO: isopentenyl diphosphate biosynthetic process, methylerythritol phosphate pathway (GO:0019288)

Inferred computationally, by protein orthology, from the curated rice pathway; names of forms and residue numbers follow that pathway's proteins.

Part of: Cofactor biosyntheses

Steps, following the curated links (steps without a link are placed after those that make their inputs):

(1) 1-deoxy-D-xylulose-5-phosphate synthase
Reaction: GA3P + PYR → 1-deoxy-D-xylulose 5-phosphate + CO2
Location: plastid stroma
Catalysed by: 1-deoxy-D-xylulose-5-phosphate synthase, 1-deoxy-D-xylulose-5-phosphate synthase activity (EC 2.2.1.7)
Where:
  GA3P = D-glyceraldehyde 3-phosphate(2-)
  PYR = pyruvate
  1-deoxy-D-xylulose-5-phosphate synthase = any of Homologues of transketolase (LOC_OS05G33840.1), Homologues of transketolase (LOC_OS06G05100.1), Homologues of transketolase (LOC_OS07G09190.1)
  Homologues of transketolase (LOC_OS05G33840.1) = any of scaffold148.63, scaffold209.23, scaffold8.769
  Homologues of transketolase (LOC_OS06G05100.1) = any of scaffold10.164, scaffold34.582, scaffold398.29
  Homologues of transketolase (LOC_OS07G09190.1) = any of scaffold28.406, scaffold101.168, scaffold66.341

(2) 2-C-methyl-D-erythritol-4-phosphate+NADP+->1-deoxy-D-xylulose 5-phosphate+NADPH
Reaction: 1-deoxy-D-xylulose 5-phosphate + NADPH → 2-C-methyl-D-erythritol-4-phosphate + NADP+
Location: plastid stroma
Catalysed by: Homologues of 1-deoxy-D-xylulose 5-phosphate reductoisomerase (LOC_OS01G01710.1), 1-deoxy-D-xylulose-5-phosphate reductoisomerase activity (EC 1.1.1.267)
Where:
  2-C-methyl-D-erythritol-4-phosphate = 2-C-methyl-D-erythritol 4-(dihydrogen phosphate)
  Homologues of 1-deoxy-D-xylulose 5-phosphate reductoisomerase (LOC_OS01G01710.1) = any of scaffold250.32, scaffold47.371, scaffold163.306
Follows, from another pathway: 1-deoxy-D-xylulose-5-phosphate synthase (in Pyridoxal 5'-phosphate biosynthesis)
Followed by: step 3

(3) 2-C-methyl-D-erythritol 4-phosphate cytidylyltransferase
Reaction: 2-C-methyl-D-erythritol-4-phosphate + CTP → 4-(cytidine 5'-diphospho)-2-C-methyl-D-erythritol + PPi
Location: plastid stroma
Catalysed by: Homologues of 2-C-methyl-D-erythritol 4-phosphate cytidylyltransferase (LOC_OS01G66360.1), 2-C-methyl-D-erythritol 4-phosphate cytidylyltransferase activity (EC 2.7.7.60)
Where:
  4-(cytidine 5'-diphospho)-2-C-methyl-D-erythritol = 4-CDP-2-C-methyl-D-erythritol
  Homologues of 2-C-methyl-D-erythritol 4-phosphate cytidylyltransferase (LOC_OS01G66360.1) = any of scaffold145.147, scaffold31.477, scaffold33.605
Followed by: step 4

(4) 4-(cytidine 5'-diphospho)-2-C-methyl-D-erythritol kinase
Reaction: 4-(cytidine 5'-diphospho)-2-C-methyl-D-erythritol + ATP → 2-phospho-4-(cytidine 5'-diphospho)-2-C-methyl-D-erythritol + ADP
Location: plastid stroma
Catalysed by: Homologues of GHMP kinases ATP-binding protein (LOC_OS01G58790.1), 4-(cytidine 5'-diphospho)-2-C-methyl-D-erythritol kinase activity (EC 2.7.1.148)
Where:
  2-phospho-4-(cytidine 5'-diphospho)-2-C-methyl-D-erythritol = 4-CDP-2-C-methyl-D-erythritol 2-phosphate
  Homologues of GHMP kinases ATP-binding protein (LOC_OS01G58790.1) = any of scaffold46.408, scaffold110.140
Followed by: step 5

(5) 2-C-methyl-D-erythritol 2,4-cyclodiphosphate synthase
Reaction: 2-phospho-4-(cytidine 5'-diphospho)-2-C-methyl-D-erythritol → 2-C-methyl-D-erythritol-2,4-cyclodiphosphate + cytidine 5'-monophosphate
Location: plastid stroma
Catalysed by: 2-C-methyl-D-erythritol 2,4-cyclodiphosphate synthase., 2-C-methyl-D-erythritol 2,4-cyclodiphosphate synthase activity (EC 4.6.1.12)
Where:
  2-C-methyl-D-erythritol-2,4-cyclodiphosphate = 2-C-methyl-D-erythritol 2,4-cyclic diphosphate
  2-C-methyl-D-erythritol 2,4-cyclodiphosphate synthase. = any of Homologues of 2-C-methyl-D-erythritol 2,4-cyclodiphosphate synthase (LOC_OS02G45660.1), Homologues of eukaryotic aspartyl protease domain containing protein (LOC_OS07G40260.1)
  Homologues of 2-C-methyl-D-erythritol 2,4-cyclodiphosphate synthase (LOC_OS02G45660.1) = any of scaffold108.77, scaffold2.877
  Homologues of eukaryotic aspartyl protease domain containing protein (LOC_OS07G40260.1) = any of scaffold2.582, scaffold65.624, scaffold67.471
Followed by: step 6

(6) 1-hydroxy-2-methyl-2-(E)-butenyl 4-diphosphate+H2O+a protein disulfide->2-C-methyl-D-erythritol-2,4-cyclodiphosphate+a protein dithiol
Reaction: 2-C-methyl-D-erythritol-2,4-cyclodiphosphate + a protein dithiol → 1-hydroxy-2-methyl-2-(E)-butenyl 4-diphosphate + a protein disulfide + H2O
Location: plastid stroma
Catalysed by: Homologues of hydroxymethylbutenyl 4-diphosphate synthase (LOC_OS02G39160.1), oxidoreductase activity, acting on CH or CH2 groups, disulfide as acceptor (EC 1.17.4)
Where:
  a protein dithiol = protein dithiol
  1-hydroxy-2-methyl-2-(E)-butenyl 4-diphosphate = (2E)-4-hydroxy-3-methylbut-2-en-1-yl diphosphate
  a protein disulfide = protein disulfide
  Homologues of hydroxymethylbutenyl 4-diphosphate synthase (LOC_OS02G39160.1) = any of scaffold194.124, scaffold139.170, scaffold17.338

(7) 1-hydroxy-2-methyl-2-(E)-butenyl 4-diphosphate+NAD(P)H+H+->delta3-isopentenyl-PP+NAD(P)++H2O
Reaction: 1-hydroxy-2-methyl-2-(E)-butenyl 4-diphosphate + NAD(P)H + H+ → IPPP + H2O + NAD(P)+
Location: plastid stroma
Catalysed by: Homologues of 4-hydroxy-3-methylbut-2-enyl diphosphate reductase (LOC_OS03G52170.1), 4-hydroxy-3-methylbut-2-enyl diphosphate reductase activity (EC 1.17.7.4)
Where:
  NAD(P)H = any of NADH, NADPH
  IPPP = isopentenyl diphosphate(3-)
  NAD(P)+ = any of NAD+, NADP+
  Homologues of 4-hydroxy-3-methylbut-2-enyl diphosphate reductase (LOC_OS03G52170.1) = any of scaffold3.1241, scaffold20.873, scaffold35.274
Followed by: step 8
Leads on, in another pathway, to: isopentenyl-diphosphate delta-isomerase (in Mevalonate pathway)

(8) Isopentenyl-diphosphate delta-isomerase
Reaction: IPPP → DMAPP
Location: plastid stroma
Where:
  DMAPP = prenyl diphosphate
Follows, from another pathway: diphosphomevalonate decarboxylase (in Mevalonate pathway)

(9) 1-hydroxy-2-methyl-2-(E)-butenyl 4-diphosphate+NAD(P)H+H+->dimethylallyl-PP+NAD(P)++H2O
Reaction: 1-hydroxy-2-methyl-2-(E)-butenyl 4-diphosphate + NAD(P)H + H+ → DMAPP + NAD(P)+ + H2O
Location: plastid stroma
Catalysed by: Homologues of 4-hydroxy-3-methylbut-2-enyl diphosphate reductase (LOC_OS03G52170.1), 4-hydroxy-3-methylbut-2-enyl diphosphate reductase activity (EC 1.17.7.4)

Genes (28): scaffold10.164, scaffold101.168, scaffold108.77, scaffold110.140, scaffold139.170, scaffold145.147, scaffold148.63, scaffold163.306, scaffold17.338, scaffold194.124, scaffold2.582, scaffold2.877, scaffold20.873, scaffold209.23, scaffold250.32, scaffold28.406, scaffold3.1241, scaffold31.477, scaffold33.605, scaffold34.582, scaffold35.274, scaffold398.29, scaffold46.408, scaffold47.371, scaffold65.624, scaffold66.341, scaffold67.471, scaffold8.769